Carbon fixation in photosynthetic organisms - Deinococcus proteolyticus
KEGG pathway dpt00710
Organism: Deinococcus proteolyticus (Prokaryotes > Bacteria > Deinococcota > Deinococcus)
The steps and any description are KEGG's general ones. This genome's genes are matched to them by orthology.
Class: Metabolism > Energy metabolism

CAM (Crassulacean acid metabolism), dark (module M00168, complete in this genome)
Step 1: Phosphoenolpyruvate + CO2 => Oxaloacetate. Orthophosphate + Oxaloacetate <=> H2O + Phosphoenolpyruvate + CO2 (R00345, EC 4.1.1.31). Catalysed by phosphoenolpyruvate carboxylase: Deipr_0388.
Step 2: Oxaloacetate => (S)-Malate. (S)-Malate + NAD+ <=> Oxaloacetate + NADH + H+ (R00342, EC 1.1.1.37). Catalysed by malate dehydrogenase: Deipr_0097.

Reductive pentose phosphate cycle (Calvin cycle) (module M00165, partly present)
Step 1: CO2 + D-Ribulose 1,5-bisphosphate => 3-Phospho-D-glycerate. Reaction R00024. No gene is listed for this step.
Step 2: 3-Phospho-D-glycerate => 3-Phospho-D-glyceroyl phosphate. ATP + 3-Phospho-D-glycerate <=> ADP + 3-Phospho-D-glyceroyl phosphate (R01512, EC 2.7.2.3). Catalysed by phosphoglycerate kinase: Deipr_0933.
Step 3: 3-Phospho-D-glyceroyl phosphate => D-Glyceraldehyde 3-phosphate. D-Glyceraldehyde 3-phosphate + Orthophosphate + NAD+ <=> 3-Phospho-D-glyceroyl phosphate + NADH + H+ (R01061, EC 1.2.1.12). Catalysed by glyceraldehyde 3-phosphate dehydrogenase (phosphorylating): Deipr_0934.
Step 4: D-Glyceraldehyde 3-phosphate <=> Glycerone phosphate (R01015, EC 5.3.1.1). Catalysed by triosephosphate isomerase (TIM): Deipr_0931.
Step 5: D-Glyceraldehyde 3-phosphate + Glycerone phosphate => D-Fructose 1,6-bisphosphate. D-Fructose 1,6-bisphosphate <=> Glycerone phosphate + D-Glyceraldehyde 3-phosphate (R01068, EC 4.1.2.13). Catalysed by fructose-bisphosphate aldolase, class II: Deipr_2020.
Step 6: D-Fructose 1,6-bisphosphate => D-Fructose 6-phosphate. D-Fructose 1,6-bisphosphate + H2O <=> D-Fructose 6-phosphate + Orthophosphate (R00762, EC 3.1.3.11). Catalysed by fructose-1,6-bisphosphatase II: Deipr_1861.
Step 7: D-Fructose 6-phosphate + D-Glyceraldehyde 3-phosphate <=> D-Erythrose 4-phosphate + D-Xylulose 5-phosphate (R01067, EC 2.2.1.1). Catalysed by transketolase: Deipr_0516.
Step 8: D-Erythrose 4-phosphate + Glycerone phosphate => Sedoheptulose 1,7-bisphosphate. Sedoheptulose 1,7-bisphosphate <=> Glycerone phosphate + D-Erythrose 4-phosphate (R01829, EC 4.1.2.13). Catalysed by fructose-bisphosphate aldolase, class II: Deipr_2020.
Step 9: From the product of step 7: D-Erythrose 4-phosphate + D-Fructose 6-phosphate => Sedoheptulose 7-phosphate + D-Glyceraldehyde 3-phosphate. Sedoheptulose 7-phosphate + D-Glyceraldehyde 3-phosphate <=> D-Erythrose 4-phosphate + D-Fructose 6-phosphate (R08575, EC 2.2.1.2). Catalysed by transaldolase: Deipr_0948.
Step 10: From the product of step 8: Sedoheptulose 1,7-bisphosphate => Sedoheptulose 7-phosphate. Reaction R01845. No gene is listed for this step.
Step 11: Sedoheptulose 7-phosphate + D-Glyceraldehyde 3-phosphate <=> D-Ribose 5-phosphate + D-Xylulose 5-phosphate (R01641, EC 2.2.1.1). Catalysed by transketolase: Deipr_0516.
Step 12: D-Ribose 5-phosphate <=> D-Ribulose 5-phosphate (R01056, EC 5.3.1.6). Catalysed by ribose 5-phosphate isomerase A: Deipr_0704.
Step 13: From the product of step 11: D-Xylulose 5-phosphate => D-Ribulose 5-phosphate. D-Ribulose 5-phosphate <=> D-Xylulose 5-phosphate (R01529, EC 5.1.3.1). Catalysed by ribulose-phosphate 3-epimerase: Deipr_2015.
Step 14: D-Ribulose 5-phosphate => D-Ribulose 1,5-bisphosphate. Reaction R01523. No gene is listed for this step.

Further reactions
* Oxaloacetate => Phosphoenolpyruvate. ATP + Oxaloacetate <=> ADP + Phosphoenolpyruvate + CO2 (R00341, EC 4.1.1.49). Catalysed by phosphoenolpyruvate carboxykinase (ATP): Deipr_0924.

Modules complete in this genome
* CAM (Crassulacean acid metabolism), dark (M00168)
